# Galactose metabolism - Imperialibacter roseus
KEGG pathway iro00052
Organism: Imperialibacter roseus (Prokaryotes > Bacteria > Bacteroidota > Imperialibacter)
Derived from the reference map by orthology, which does not show that the pathway is active here.
Only part of this genome's gene assignments is listed here.
Class: Metabolism > Carbohydrate metabolism

Galactose degradation, Leloir pathway, galactose => alpha-D-glucose-1P (module M00632, partly present)
Step 1: D-Galactose => alpha-D-Galactose. Reaction R10619.
Step 2: alpha-D-Galactose => alpha-D-Galactose 1-phosphate. ATP + alpha-D-Galactose <=> ADP + alpha-D-Galactose 1-phosphate (R01092, EC 2.7.1.6). Catalysed by galactokinase: galK (RT717_17405).
Step 3: alpha-D-Galactose 1-phosphate + UDP-glucose <=> UDP-alpha-D-galactose + D-Glucose 1-phosphate. Reaction R00955.
Step 4: UDP-alpha-D-galactose <=> UDP-glucose. UDP-glucose <=> UDP-alpha-D-galactose (R00291, EC 5.1.3.2). Catalysed by UDP-glucose 4-epimerase: RT717_24765.

Further reactions
  D-Tagatose 6-phosphate <=> D-Tagatose 1,6-bisphosphate. D-Tagatose 6-phosphate + ATP <=> D-Tagatose 1,6-bisphosphate + ADP (R03236, EC 2.7.1.11). Catalysed by 6-phosphofructokinase 1: pfkA (RT717_18015).
  D-Tagatose 6-phosphate <=> D-Tagatose 1,6-bisphosphate. CTP + D-Tagatose 6-phosphate <=> CDP + D-Tagatose 1,6-bisphosphate (R03237, EC 2.7.1.11). Catalysed by 6-phosphofructokinase 1: pfkA.
  D-Tagatose 6-phosphate <=> D-Tagatose 1,6-bisphosphate. UTP + D-Tagatose 6-phosphate <=> UDP + D-Tagatose 1,6-bisphosphate (R03238, EC 2.7.1.11). Catalysed by 6-phosphofructokinase 1: pfkA.
  D-Tagatose 6-phosphate <=> D-Tagatose 1,6-bisphosphate. ITP + D-Tagatose 6-phosphate <=> IDP + D-Tagatose 1,6-bisphosphate (R03239, EC 2.7.1.11). Catalysed by 6-phosphofructokinase 1: pfkA.
  D-Galactose <=> D-Tagatose (R13545, EC 5.3.1.4). Catalysed by L-arabinose isomerase: RT717_08085, araA (RT717_15560).
  D-Glucose 1-phosphate <=> alpha-D-Glucose 6-phosphate (R00959, EC 5.4.2.2). Catalysed by phosphoglucomutase: RT717_06440.
